Organism: Panicum hallii
Source: MapMan bin assignment (PLAZA 5.0)

Genes assigned to this bin (1):
- Pahal.3G436700

MapMan bin: Protein modification > lipidation > glycophosphatidylinositol (GPI) anchor addition > GPI pre-assembly > mannosyltransferase-II (PIG-V)
Identifier: 18.3.4.1.4
Parent bin: Protein modification > lipidation > glycophosphatidylinositol (GPI) anchor addition > GPI pre-assembly
